DUMP biosynthesis in Microbispora rosea

Class: Pyrimidine metabolism. Proteins placed by automatic annotation (unreviewed entries).

Sub-pathway: dUMP from dCTP
Step 1 of 1: dCTP deaminase (dUMP-forming) (EC 3.5.4.30). Genes: dcd (SAMN05421833_11943, A0A1N7ERA4)
  dCTP + 2 H2O = dUMP + NH4(+) + diphosphate [RHEA:19205]

Sub-pathway: dUMP from dCTP (dUTP route)
Step 2 of 2: dUTP diphosphatase (EC 3.6.1.23). Genes: dut (SAMN05421833_10796, A0A1N6ZD45)
  dUTP + H2O = dUMP + diphosphate + H(+) [RHEA:10248]
